Pathway: Peroxisome - Urbifossiella limnaea
KEGG pathway uli04146
Organism: Urbifossiella limnaea (Prokaryotes > Bacteria > Planctomycetota > Urbifossiella)
Projected from a reference pathway through KEGG orthologs, so not all of it need apply to this organism.
Only part of this genome's gene assignments is listed here.
Class: Cellular Processes > Transport and catabolism

## Genes
  icdI (ETAA1_02750): Isocitrate dehydrogenase [NADP] 1 [K00031; EC 1.1.1.42]
  pucG (ETAA1_35480): Purine catabolism protein PucG [K00830; EC 2.6.1.44, 2.6.1.45, 2.6.1.51]
  katE (ETAA1_60820): Catalase C [K03781; EC 1.11.1.6]
  sodA_1 (ETAA1_05350): superoxide dismutase, Fe-Mn family [K04564; EC 1.15.1.1]
  sodA_2 (ETAA1_12040): superoxide dismutase, Fe-Mn family [K04564; EC 1.15.1.1]
